KDO(2)-lipid A biosynthesis in Halomonas organivorans

Class: Glycolipid biosynthesis. Proteins placed by automatic annotation (unreviewed entries).

Sub-pathway: KDO(2)-lipid A from CMP-3-deoxy-D-manno-octulosonate and lipid IV(A)
Step 3 of 4: Kdo2-lipid IVA acyltransferase (EC 2.3.1.241). Genes: lpxL (FHR96_003001, A0A7W5G6E5)
  an alpha-Kdo-(2->4)-alpha-Kdo-(2->6)-lipid IVA + a fatty acyl-[ACP] = an alpha-Kdo-(2->4)-alpha-Kdo-(2->6)-(acyl)-lipid IVA + holo-[ACP] [RHEA:69396]

Not placed at a step:
Other members. Genes: acpP (FHR96_004381, A0A7W5C486)
